A KEGG organism pathway
Organism: Semicossyphus pulcher (California sheephead) (Eukaryotes > Animals > Fishes > other Teleostei)
The steps and any description are KEGG's general ones. This genome's genes are matched to them by orthology.

Interactions and regulation (reference wiring, genes placed by orthology)
  egfra/138596179 [EGFR] activates grb2b.
  sos2/138594250 [SOS] binds grb2b.
  kras/138602554 [KRAS] binds grb2b.
  kras/138602554 [KRAS] activates braf.
  braf phosphorylates map2k1.
  map2k1 phosphorylates mapk3/mapk1.
  mapk3/mapk1 phosphorylates ets1.
  mapk3/mapk1 inhibits etv7/etv6.

Genes
  piwil1 (138610005): aubergine [K02156]
  piwil2 (138610080): aubergine [K02156]
  fmn2a (138588589): formin 2 [K02184]
  fmn2b (138593893): formin 2 [K02184]
  notch1a (138601816): Notch 1 [K02599]
  notch1b (138609749): Notch 1 [K02599]
  cpeb3 (138588716): cytoplasmic polyadenylation element-binding protein [K02602]
  cpeb1b (138591248): cytoplasmic polyadenylation element-binding protein [K02602]
  cpeb4b (138594784): cytoplasmic polyadenylation element-binding protein [K02602]
  138598073: cytoplasmic polyadenylation element-binding protein [K02602]
  cpeb2 (138607143): cytoplasmic polyadenylation element-binding protein [K02602]
  ets1 (138596920): (RefSeq) protein C-ets-1 isoform X1 [K02678]
  sos2 (138591033): son of sevenless [K03099]
  138594250: son of sevenless [K03099]
  etv7 (138589977): (RefSeq) transcription factor ETV7 [K03211]
  etv6 (138599655): (RefSeq) transcription factor ETV6 isoform X1 [K03211]
  138596179: melanoma receptor tyrosine-protein kinase-like isoform X1 [K04361; EC 2.7.10.1]
  egfra (138611091): (RefSeq) epidermal growth factor receptor isoform X1 [K04361; EC 2.7.10.1]
  grb2b (138604080): growth factor receptor-bound protein 2 [K04364]
  braf (138599243): B-Raf proto-oncogene serine/threonine-protein kinase [K04365; EC 2.7.11.1]
  map2k1 (138612461): mitogen-activated protein kinase kinase 1 [K04368; EC 2.7.12.2]
  mapk3 (138603122): (RefSeq) mitogen-activated protein kinase 3 [K04371; EC 2.7.11.24]
  mapk1 (138609673): (RefSeq) mitogen-activated protein kinase 1 [K04371; EC 2.7.11.24]
  138602554: GTPase KRas [K07827]
  kras (138612403): (RefSeq) GTPase KRas isoform X1 [K07827]
  notch2 (138606905): Notch 2 [K20994]
  notch3 (138603124): Notch 3 [K20995]

Name of this pathway: Dorso-ventral axis formation - Semicossyphus pulcher (California sheephead)
KEGG pathway spul04320
Class: Organismal Systems > Development and regeneration
